Thiamine diphosphate biosynthesis in Christiangramia aestuarii

Class: Cofactor biosynthesis. Proteins placed by automatic annotation (unreviewed entries).

Sub-pathway: thiamine diphosphate from thiamine phosphate
Step 1 of 1: thiamine-phosphate kinase (EC 2.7.4.16). Genes: thiL (FLP08_11545, A0A7K1LRG7)
  thiamine phosphate + ATP = thiamine diphosphate + ADP [RHEA:15913]
